Organism: Paraburkholderia phytofirmans PsJN. Proteins placed by automatic annotation (unreviewed entries).

Member: ethanolamine ammonia-lyase (EC 4.3.1.7). Genes: eutB (Bphyt_0021, B2SZ94), eutC (Bphyt_0022, B2SZ95)
  ethanolamine = acetaldehyde + NH4(+) [RHEA:15313]

Pathway: ethanolamine degradation (amine and polyamine degradation) in Paraburkholderia phytofirmans PsJN.
